Organism: Kyrpidia tusciae DSM 2912. Proteins placed by automatic annotation (unreviewed entries).

Sub-pathway: 5-aminolevulinate from L-glutamyl-tRNA(Glu)
Step 1 of 2: glutamyl-tRNA reductase (EC 1.2.1.70). Genes: hemA (Btus_0649, D5WUM2)
  (S)-4-amino-5-oxopentanoate + tRNA(Glu) + NADP(+) = L-glutamyl-tRNA(Glu) + NADPH + H(+) [RHEA:12344]
Step 2 of 2: glutamate-1-semialdehyde 2,1-aminomutase (EC 5.4.3.8). Genes: hemL (Btus_0656, D5WUM9), hemL (Btus_1082, D5WWW8)
  (S)-4-amino-5-oxopentanoate = 5-aminolevulinate [RHEA:14265]

Sub-pathway: coproporphyrinogen-III from 5-aminolevulinate
Step 1 of 4: porphobilinogen synthase (EC 4.2.1.24). Genes: Btus_0654 (D5WUM7)
  2 5-aminolevulinate = porphobilinogen + 2 H2O + H(+) [RHEA:24064]
Step 2 of 4: hydroxymethylbilane synthase (EC 2.5.1.61). Genes: hemC (Btus_0652, D5WUM5)
  4 porphobilinogen + H2O = hydroxymethylbilane + 4 NH4(+) [RHEA:13185]

Pathway: protoporphyrin-IX biosynthesis (porphyrin-containing compound metabolism) in Kyrpidia tusciae DSM 2912.
